# RNA processing > RNA surveillance > non-canonical RNA decapping and decay > decapping nuclease (DXO1)

Organism: Populus trichocarpa
Source: MapMan bin assignment (PLAZA 5.0)

Genes assigned to this bin (1):
- LOC18096763 (NAD-capped RNA hydrolase DXO1)

Identifier: 16.4.3.1
Parent bin: RNA processing > RNA surveillance > non-canonical RNA decapping and decay
